Sphingolipid metabolism - Saccharomonospora viridis
KEGG pathway svi00600
Organism: Saccharomonospora viridis (Prokaryotes > Bacteria > Actinomycetota > Saccharomonospora)
Projected from a reference pathway through KEGG orthologs, so not all of it need apply to this organism.
Class: Metabolism > Lipid metabolism

Reactions
* Sphingosine 1-phosphate => Ethanolamine phosphate. Sphingosine 1-phosphate <=> Ethanolamine phosphate + Hexadecenal (R06516, EC 4.1.2.27). Catalysed by sphinganine-1-phosphate aldolase: Svir_22660.
* Sphinganine 1-phosphate => Ethanolamine phosphate. Sphinganine 1-phosphate <=> Ethanolamine phosphate + Hexadecanal (R02464, EC 4.1.2.27). Catalysed by sphinganine-1-phosphate aldolase: Svir_22660.
* Gangliotriaosylceramide-II3 sulfate => Lactosylceramide sulfate. Gangliotriaosylceramide-II3 sulfate + H2O <=> Lactosylceramide sulfate + N-Acetyl-D-galactosamine (R12963, EC 3.2.1.52). Catalysed by hexosaminidase: Svir_32560.
* Globoside => alpha-D-Galactosyl-(1->4)-beta-D-galactosyl-(1->4)-beta-D-glucosyl-(1<->1)-ceramide. alpha-D-Galactosyl-(1->4)-beta-D-galactosyl-(1->4)-beta-D-glucosyl-(1<->1)-ceramide + N-Acetyl-D-galactosamine <=> Globoside + H2O (R04184, EC 3.2.1.52). Catalysed by hexosaminidase: Svir_32560.
* N-Acetyl-D-galactosaminyl-(N-acetylneuraminyl)-D-galactosyl-D-glucosylceramide => GM3. N-Acetyl-D-galactosaminyl-(N-acetylneuraminyl)-D-galactosyl-D-glucosylceramide + H2O <=> GM3 + N-Acetyl-D-galactosamine (R04586, EC 3.2.1.52). Catalysed by hexosaminidase: Svir_32560.
* GA2 => Lactosylceramide. GA2 + H2O <=> Lactosylceramide + N-Acetyl-D-galactosamine (R03492, EC 3.2.1.52). Catalysed by hexosaminidase: Svir_32560.
